Pathway: Carbon fixation in photosynthetic organisms - Sphingobacterium thalpophilum
KEGG pathway stha00710
Organism: Sphingobacterium thalpophilum (Prokaryotes > Bacteria > Bacteroidota > Sphingobacterium)
Genes are placed on KEGG's reference pathway by orthology. The organism may not use every step.
Class: Metabolism > Energy metabolism

CAM (Crassulacean acid metabolism), dark (module M00168, complete in this genome):
1) Phosphoenolpyruvate + CO2 => Oxaloacetate. Orthophosphate + Oxaloacetate <=> H2O + Phosphoenolpyruvate + CO2 (R00345, EC 4.1.1.31). Catalysed by phosphoenolpyruvate carboxylase: ppc (NCTC11429_03171).
2) Oxaloacetate => (S)-Malate. (S)-Malate + NAD+ <=> Oxaloacetate + NADH + H+ (R00342, EC 1.1.1.37). Catalysed by malate dehydrogenase: mdh (NCTC11429_02519).

Reductive pentose phosphate cycle (Calvin cycle) (module M00165, partly present):
1) CO2 + D-Ribulose 1,5-bisphosphate => 3-Phospho-D-glycerate. Reaction R00024. No gene is listed for this step.
2) 3-Phospho-D-glycerate => 3-Phospho-D-glyceroyl phosphate. ATP + 3-Phospho-D-glycerate <=> ADP + 3-Phospho-D-glyceroyl phosphate (R01512, EC 2.7.2.3). Catalysed by phosphoglycerate kinase: pgk (NCTC11429_03157).
3) 3-Phospho-D-glyceroyl phosphate => D-Glyceraldehyde 3-phosphate. D-Glyceraldehyde 3-phosphate + Orthophosphate + NAD+ <=> 3-Phospho-D-glyceroyl phosphate + NADH + H+ (R01061, EC 1.2.1.12). Catalysed by glyceraldehyde 3-phosphate dehydrogenase (phosphorylating): gap_1 (NCTC11429_01158), gap_2 (NCTC11429_03706), gap_3 (NCTC11429_04060), gapA (NCTC11429_04799).
4) D-Glyceraldehyde 3-phosphate <=> Glycerone phosphate (R01015, EC 5.3.1.1). Catalysed by triosephosphate isomerase (TIM): pgk_tpi (NCTC11429_00611).
5) D-Glyceraldehyde 3-phosphate + Glycerone phosphate => D-Fructose 1,6-bisphosphate. D-Fructose 1,6-bisphosphate <=> Glycerone phosphate + D-Glyceraldehyde 3-phosphate (R01068, EC 4.1.2.13). Catalysed by fructose-bisphosphate aldolase, class II: fbaA (NCTC11429_02601); fructose-bisphosphate aldolase, class I: fbaB (NCTC11429_02721).
6) D-Fructose 1,6-bisphosphate => D-Fructose 6-phosphate. D-Fructose 1,6-bisphosphate + H2O <=> D-Fructose 6-phosphate + Orthophosphate (R00762, EC 3.1.3.11). Catalysed by fructose-1,6-bisphosphatase I: fbp (NCTC11429_03563).
7) D-Fructose 6-phosphate + D-Glyceraldehyde 3-phosphate <=> D-Erythrose 4-phosphate + D-Xylulose 5-phosphate (R01067, EC 2.2.1.1). Catalysed by transketolase: dxs_2 (NCTC11429_02428), tkt (NCTC11429_02429).
8) D-Erythrose 4-phosphate + Glycerone phosphate => Sedoheptulose 1,7-bisphosphate. Sedoheptulose 1,7-bisphosphate <=> Glycerone phosphate + D-Erythrose 4-phosphate (R01829, EC 4.1.2.13). Catalysed by fructose-bisphosphate aldolase, class II: fbaA; fructose-bisphosphate aldolase, class I: fbaB.
9) From the product of step 7: D-Erythrose 4-phosphate + D-Fructose 6-phosphate => Sedoheptulose 7-phosphate + D-Glyceraldehyde 3-phosphate. Sedoheptulose 7-phosphate + D-Glyceraldehyde 3-phosphate <=> D-Erythrose 4-phosphate + D-Fructose 6-phosphate (R08575, EC 2.2.1.2). Catalysed by transaldolase: tal (NCTC11429_02516).
10) From the product of step 8: Sedoheptulose 1,7-bisphosphate => Sedoheptulose 7-phosphate. Reaction R01845. No gene is listed for this step.
11) Sedoheptulose 7-phosphate + D-Glyceraldehyde 3-phosphate <=> D-Ribose 5-phosphate + D-Xylulose 5-phosphate (R01641, EC 2.2.1.1). Catalysed by transketolase: dxs_2, tkt.
12) D-Ribose 5-phosphate <=> D-Ribulose 5-phosphate (R01056, EC 5.3.1.6). Catalysed by ribose 5-phosphate isomerase B: rpiB (NCTC11429_00705).
13) From the product of step 11: D-Xylulose 5-phosphate => D-Ribulose 5-phosphate. D-Ribulose 5-phosphate <=> D-Xylulose 5-phosphate (R01529, EC 5.1.3.1). Catalysed by ribulose-phosphate 3-epimerase: rpe (NCTC11429_04735).
14) D-Ribulose 5-phosphate => D-Ribulose 1,5-bisphosphate. Reaction R01523. No gene is listed for this step.

Further reactions:
* Oxaloacetate => Phosphoenolpyruvate. ATP + Oxaloacetate <=> ADP + Phosphoenolpyruvate + CO2 (R00341, EC 4.1.1.49). Catalysed by phosphoenolpyruvate carboxykinase (ATP): pckA (NCTC11429_04730).
* (S)-Malate <=> Pyruvate + CO2. (S)-Malate + NADP+ <=> Pyruvate + CO2 + NADPH + H+ (R00216, EC 1.1.1.40). Catalysed by malate dehydrogenase (oxaloacetate-decarboxylating)(NADP+): maeB (NCTC11429_00877).

Modules complete in this genome:
* CAM (Crassulacean acid metabolism), dark (M00168)
